A KEGG organism pathway
Organism: Mesomycoplasma moatsii (Prokaryotes > Bacteria > Mycoplasmatota > Mesomycoplasma)
Genes are placed on KEGG's reference pathway by orthology. The organism may not use every step.
Only part of this genome's gene assignments is listed here.

[Reactions]
- Glycine => L-Serine. 5,10-Methylenetetrahydrofolate + Glycine + H2O <=> Tetrahydrofolate + L-Serine (R00945, EC 2.1.2.1). Catalysed by glycine hydroxymethyltransferase: glyA (V5E84_02055).
- Glycine => Ammonia. Glycine + Tetrahydrofolate + NAD+ <=> 5,10-Methylenetetrahydrofolate + Ammonia + CO2 + NADH + H+ (R01221, EC 1.4.1.27). Catalysed by dihydrolipoyl dehydrogenase: V5E84_01355.

The pathway described above: Glyoxylate and dicarboxylate metabolism - Mesomycoplasma moatsii
KEGG pathway mmoa00630
Class: Metabolism > Carbohydrate metabolism
